Carbohydrate metabolism > sucrose metabolism > biosynthesis > cytosolic phosphoglucomutase
Setaria italica, MapMan bin assignment (PLAZA 5.0)

Identifier: 3.1.2.5
Parent bin: Carbohydrate metabolism > sucrose metabolism > biosynthesis

Genes assigned to this bin (1):
- Seita.9G118400
